Organism: Punica granatum
Source: MapMan bin assignment (PLAZA 5.0)

Genes assigned to this bin (10):
PGR004G2368, PGR031G1937, PGR031G2456, PGR044G1306, PGR057G0008, PGR083G1816, PGR083G2757, PGR119G0305, PGR142G0155, PGR142G0888

MapMan bin: RNA biosynthesis > transcriptional regulation > transcription factor (TIFY)
Identifier: 15.5.43
Parent bin: RNA biosynthesis > transcriptional regulation
